Protein glycosylation in Agathobacter ruminis

Class: Protein modification. Proteins placed by automatic annotation (unreviewed entries).

Member. Genes: gtfA (CSX02_05780, A0A2G3E3X7)
  L-seryl-[protein] + UDP-N-acetyl-alpha-D-glucosamine = 3-O-[N-acetyl-alpha-D-glucosaminyl]-L-seryl-[protein] + UDP + H(+) [RHEA:59872]
Other members. Genes: gtfB (CSX02_05775, A0A2G3E3L7)
